# Autophagy - other - Apteryx rowi (Okarito brown kiwi)
KEGG pathway arow04136
Organism: Apteryx rowi (Okarito brown kiwi) (Eukaryotes > Animals > Birds > Palaeognathae)
The steps and any description are KEGG's general ones. This genome's genes are matched to them by orthology.
Class: Cellular Processes > Transport and catabolism

[Interactions and regulation (reference wiring, genes placed by orthology)]
* RPTOR binds MTOR.
* MTOR binds MLST8.
* The complex of RPTOR + MTOR + MLST8 inhibits the complex of ULK2 + ATG13 + ATG101 by phosphorylation.
* The complex of RPTOR + MTOR + MLST8 activates IGBP1.
* IGBP1 activates PPP2CA/PPP2CB.
* PPP2CA/PPP2CB inhibits the complex of ULK2 + ATG13 + ATG101 by dephosphorylation.
* ULK2 activates ATG13.
* ATG13 binds ATG101.
* PIK3C3 activates 1-Phosphatidyl-D-myo-inositol by phosphorylation.
* ATG10 activates ATG12.
* ATG5 binds ATG12.
* ATG16L1 binds the complex of ATG12 + ATG5.
* The complex of ATG16L1 + ATG12 + ATG5 indirectly activates GABARAPL2/112963113 [GABARAP].
* The complex of ATG16L1 + ATG12 + ATG5 activates ATG3.
* ATG3 activates GABARAPL2/112963113 [GABARAP].
* ATG4C group (ATG4C, ATG4A, ATG4D, ATG4B) activates GABARAPL2/112963113 [GABARAP].
* ATG4C group inhibits the complex of GABARAPL2/112963113 [GABARAP] + Phosphatidylethanolamine.
* ATG7 activates ATG12 and GABARAPL2/112963113 [GABARAP].

[Genes]
* RPTOR (112973730): regulatory-associated protein of mTOR isoform X1 [K07204]
* MTOR (112970098): serine/threonine-protein kinase mTOR isoform X1 [K07203; EC 2.7.11.1]
* MLST8 (112975842): target of rapamycin complex subunit LST8 [K08266]
* ULK2 (112960691): serine/threonine-protein kinase ULK2 [K08269; EC 2.7.11.1]
* ATG13 (112977822): autophagy-related protein 13 isoform X1 [K08331]
* ATG101 (112975218): autophagy-related protein 101 isoform X1 [K19730]
* IGBP1 (112966321): immunoglobulin-binding protein 1 [K17606]
* PPP2CA (112964701): serine/threonine-protein phosphatase 2A catalytic subunit alpha isoform [K04382; EC 3.1.3.16]
* PPP2CB (112978293): serine/threonine-protein phosphatase 2A catalytic subunit beta isoform [K04382; EC 3.1.3.16]
* ATG9A (112972062): autophagy-related protein 9A isoform X1 [K17907]
* ATG2B (112972604): autophagy-related protein 2 homolog B isoform X1 [K17906]
* WIPI1 (112966908): WD repeat domain phosphoinositide-interacting protein 1 isoform X1 [K17908]
* WIPI2 (112974250): WD repeat domain phosphoinositide-interacting protein 2 isoform X1 [K17908]
* BECN1 (112968695): beclin-1 [K08334]
* PIK3C3 (112977860): phosphatidylinositol 3-kinase catalytic subunit type 3 isoform X1 [K00914; EC 2.7.1.137]
* PIK3R4 (112965669): phosphoinositide 3-kinase regulatory subunit 4 [K08333; EC 2.7.11.1]
* ATG12 (112967864): ubiquitin-like protein ATG12 [K08336]
* ATG5 (112966061): autophagy protein 5 isoform X1 [K08339]
* ATG16L1 (112972879): autophagy-related protein 16-1 isoform X1 [K17890]
* ATG7 (112963780): ubiquitin-like modifier-activating enzyme ATG7 isoform X1 [K08337]
* ATG10 (112968335): ubiquitin-like-conjugating enzyme ATG10 isoform X1 [K17888]
* ATG3 (112970940): ubiquitin-like-conjugating enzyme ATG3 [K08343]
* GABARAPL2 (112973331): gamma-aminobutyric acid receptor-associated protein-like 2 [K08341]
* 112963113: gamma-aminobutyric acid receptor-associated protein-like 1 [K08341]
* ATG4C (112970277): cysteine protease ATG4C isoform X1 [K08342; EC 3.4.22.-]
* ATG4A (112977307): cysteine protease ATG4A isoform X1 [K08342; EC 3.4.22.-]
* ATG4D (112966144): cysteine protease ATG4D [K08342; EC 3.4.22.-]
* ATG4B (112972250): cysteine protease ATG4B isoform X1 [K08342; EC 3.4.22.-]
